Alanine, aspartate and glutamate metabolism - Massilia violaceinigra
KEGG pathway mass00250
Organism: Massilia violaceinigra (Prokaryotes > Bacteria > Betaproteobacteria > Massilia)
Derived from the reference map by orthology, which does not show that the pathway is active here.
Only part of this genome's gene assignments is listed here.
Class: Metabolism > Amino acid metabolism

## Reactions
* L-Glutamate <=> Ammonia + 2-Oxoglutarate. L-Glutamate + NADP+ + H2O <=> 2-Oxoglutarate + Ammonia + NADPH + H+ (R00248, EC 1.4.1.13). Catalysed by glutamate synthase (NADPH) small chain: gltD (CR152_01005).
* L-Glutamine + 2-Oxoglutarate => L-Glutamate. 2 L-Glutamate + NADP+ <=> L-Glutamine + 2-Oxoglutarate + NADPH + H+ (R00114, EC 1.4.1.13). Catalysed by glutamate synthase (NADPH) small chain: gltD.
* L-Glutamine => Ammonia + L-Glutamate. L-Glutamine + H2O <=> L-Glutamate + Ammonia (R00256, EC 6.3.5.5). Catalysed by carbamoyl-phosphate synthase large subunit: carB (CR152_24965), carB (CR152_28010).
* L-Glutamine => Carbamoyl phosphate. 2 ATP + L-Glutamine + HCO3- + H2O <=> 2 ADP + Orthophosphate + L-Glutamate + Carbamoyl phosphate (R00575, EC 6.3.5.5). Catalysed by carbamoyl-phosphate synthase large subunit: carB.
* (S)-1-Pyrroline-5-carboxylate <=> L-Glutamate. (S)-1-Pyrroline-5-carboxylate + NAD+ + 2 H2O <=> L-Glutamate + NADH + H+ (R00707, EC 1.2.1.88). Catalysed by RHH-type transcriptional regulator, proline utilization regulon repressor / proline dehydrogenase / delta 1-pyrroline-5-carboxylate dehydrogenase: putA (CR152_01955).
* (S)-1-Pyrroline-5-carboxylate <=> L-Glutamate. (S)-1-Pyrroline-5-carboxylate + NADP+ + 2 H2O <=> L-Glutamate + NADPH + H+ (R00708, EC 1.2.1.88). Catalysed by RHH-type transcriptional regulator, proline utilization regulon repressor / proline dehydrogenase / delta 1-pyrroline-5-carboxylate dehydrogenase: putA.
* L-Alanine <=> Pyruvate. L-Alanine + 2-Oxoglutarate <=> Pyruvate + L-Glutamate (R00258, EC 2.6.1.2). Catalysed by alanine-synthesizing transaminase: CR152_16550.
* Pyruvate => L-Alanine. L-Alanine + NAD+ + H2O <=> Pyruvate + Ammonia + NADH + H+ (R00396, EC 1.4.1.1). Catalysed by alanine dehydrogenase: ald (CR152_01960).
* L-Asparagine => L-Aspartate. L-Asparagine + H2O <=> L-Aspartate + Ammonia (R00485, EC 3.5.1.1). Catalysed by L-asparaginase: CR152_00585; L-asparaginase / beta-aspartyl-peptidase: CR152_26910.
* L-Aspartate <=> D-Aspartate (R00491, EC 5.1.1.13). Catalysed by aspartate racemase: CR152_13135.
* L-Aspartate <=> L-Asparagine. ATP + L-Aspartate + L-Glutamine + H2O <=> AMP + Diphosphate + L-Asparagine + L-Glutamate (R00578, EC 6.3.5.4). Catalysed by asparagine synthase (glutamine-hydrolysing): CR152_02890.
* L-Aspartate => N-Carbamoyl-L-aspartate. Carbamoyl phosphate + L-Aspartate <=> Orthophosphate + N-Carbamoyl-L-aspartate (R01397, EC 2.1.3.2). Catalysed by aspartate carbamoyltransferase catalytic subunit: pyrB (CR152_12560).
* N-(L-Arginino)succinate => Fumarate. N-(L-Arginino)succinate <=> Fumarate + L-Arginine (R01086, EC 4.3.2.1). Catalysed by argininosuccinate lyase: argH (CR152_12125).
